Pantothenate biosynthesis I

Organism: Ipomoea triloba
Source: Plant Reactome R-ITR-1119496; GO: pantothenate biosynthetic process (GO:0015940)

Inferred computationally, by protein orthology, from the curated rice pathway; names of forms and residue numbers follow that pathway's proteins.

Parent pathway: Cofactor biosyntheses

Steps, following the curated links (steps without a link are placed after those that make their inputs):

(1) Branched-chain amino acid aminotransferase
2OG + L-Val => KIV + L-Glu
Compartment: cytosol
Enzyme or catalyst: Homologues of cytokinin-O-glucosyltransferase 2 (LOC_OS04G25800.1), branched-chain-amino-acid:2-oxoglutarate transaminase activity (EC 2.6.1.42)
Where:
  2OG = 2-oxoglutarate(2-)
  L-Val = L-valine zwitterion
  KIV = 3-methyl-2-oxobutanoate
  L-Glu = L-glutamate(1-)
  Homologues of cytokinin-O-glucosyltransferase 2 (LOC_OS04G25800.1) = any of LOC115999636, LOC116014361
Follows, from another pathway: dihydroxy-acid dehydratase (in Valine biosynthesis)
Leads to: step 2

(2) 3-methyl-2-oxobutanoate hydroxymethyltransferase
5,10-methylene-THF + KIV + H2O => 2-dehydropantoate + THF
Compartment: cytosol
Enzyme or catalyst: 3-methyl-2-oxobutanoate hydroxymethyltransferase, 3-methyl-2-oxobutanoate hydroxymethyltransferase activity (EC 2.1.2.11)
Where:
  5,10-methylene-THF = (6R)-5,10-methylenetetrahydrofolic acid
  2-dehydropantoate = 2-dehydropantoic acid
  THF = (6S)-5,6,7,8-tetrahydrofolate(2-)
  3-methyl-2-oxobutanoate hydroxymethyltransferase = any of LOC116020677, Homologues of 3-methyl-2-oxobutanoate hydroxymethyltransferase (LOC_OS01G12570.1)
  Homologues of 3-methyl-2-oxobutanoate hydroxymethyltransferase (LOC_OS01G12570.1) = any of LOC116020677, itb15g09880

(3) Pantoate--beta-alanine ligase
L-pantoate + b-Ala + ATP => PanK + PPi + AMP
Compartment: cytosol
Enzyme or catalyst: LOC116025091, pantoate-beta-alanine ligase activity (EC 6.3.2.1)
Where:
  L-pantoate = (R)-pantoate
  b-Ala = beta-alanine zwitterion
  PanK = (R)-pantothenate
Leads on, in another pathway, to: Pantothenate kinase (in Pantothenate and coenzyme A biosynthesis III)

Participating genes (5): LOC115999636, LOC116014361, LOC116020677, LOC116025091, itb15g09880